One subsystem of 138851.4 (emmamglass/ProbioticsAndWomensHealth), a genome-scale metabolic model of Treponema parvum: 6 reactions and 1 gene.
The model file names no subsystems; reactions are grouped by the subsystem or pathway that their identifiers have in BiGG, VMH, KEGG or MetaCyc, so a group may be only a fragment of its pathway.
Gene identifiers with a prefix, such as tsu:Tresu_1369, appear to be sequence matches in KEGG and can belong to other species.

reaction | equation | compartment | EC | gene rule | PMID
2-(2'-methylthio)ethylmalate hydroxymutase | 2-(2'-Methylthio)ethylmalate <=> 3-(2'-Methylthio)ethylmalate | cytosol | 5.4.4.- | tsu:Tresu_1369 | -
2-(3'-methylthio)heptylmalate hydroxymutase | 2-(7'-Methylthio)heptylmalate <=> 3-(7'-Methylthio)heptylmalate | cytosol | 5.4.4.- | tsu:Tresu_1369 | -
2-(3'-methylthio)butylmalate hydroxymutase | 2-(4'-Methylthio)butylmalate <=> 3-(4'-Methylthio)butylmalate | cytosol | 5.4.4.- | tsu:Tresu_1369 | -
2-(3'-methylthio)pentylmalate hydroxymutase | 2-(5'-Methylthio)pentylmalate <=> 3-(5'-Methylthio)pentylmalate | cytosol | 5.4.4.- | tsu:Tresu_1369 | -
2-(3'-methylthio)hexylmalate hydroxymutase | 2-(6'-Methylthio)hexylmalate <=> 3-(6'-Methylthio)hexylmalate | cytosol | 5.4.4.- | tsu:Tresu_1369 | -
2-(3'-methylthio)propylmalate hydroxymutase | 2-(3'-Methylthio)propylmalate <=> 3-(3'-Methylthio)propylmalate | cytosol | 5.4.4.- | tsu:Tresu_1369 | -

Subsystem: Glucosinolate biosynthesis